Hexose metabolism in Mucilaginibacter gotjawali

Class: Carbohydrate metabolism. Proteins placed by automatic annotation (unreviewed entries).

Member: aldose 1-epimerase (EC 5.1.3.3). Genes: mro_1 (MgSA37_02324, A0A0X8X2V4), mro_2 (MgSA37_03490, A0A0X8X414), FHS11_004085 (A0A839SIH4)
  alpha-D-glucose = beta-D-glucose [RHEA:10264]
Other members. Genes: FHS11_000292 (A0A839S8D0)
